Path2Models BMID000000140718: Dioxin degradation
Organism: Acidovorax citrulli (strain AAC00-1)
8 reactions and 14 genes.
The model assigns no subsystems; reactions are grouped by the KEGG pathway of their KEGG reaction, so a group may be only a fragment of its pathway. Arrows are two-way because the pipeline did not curate directions.

reaction | equation | compartment | EC | gene rule | PMID
MNXR6788_i: biphenyl,NADH2:oxygen oxidoreductase (2,3-hydroxylating) | H(+) + NADH(2-) + biphenyl + dioxygen ⇌ (1S,2R)-3-phenylcyclohexa-3,5-diene-1,2-diol + NAD(+) | intracellular | 1.14.12.18 | Aave_0167 | -
MNXR15995_i: biphenyl,NADH:oxygen oxidoreductase (2,3-hydroxylating) | H(+) + biphenyl + dioxygen + NADPH ⇌ (1S,2R)-3-phenylcyclohexa-3,5-diene-1,2-diol + NADP(+) | intracellular | 1.14.12.18 | Aave_0167 | -
MNXR15994_i: R05262 | H(+) + dioxygen + NADPH + 4-chlorobiphenyl ⇌ NADP(+) + (1S,2R)-3-(4-chlorophenyl)cyclohexa-3,5-diene-1,2-diol | intracellular | 1.14.12.18 | Aave_0167 | -
MNXR15993_i: biphenyl,NADH:oxygen oxidoreductase (2,3-hydroxylating) | H(+) + NADH(2-) + dioxygen + 4-chlorobiphenyl ⇌ (1S,2R)-3-(4-chlorophenyl)cyclohexa-3,5-diene-1,2-diol + NAD(+) | intracellular | 1.14.12.18 | Aave_0167 | -
MNXR7212_i: salicylate,NADH:oxygen oxidoreductase (1-hydroxylating, decarboxylating) | 2 H(+) + NADH(2-) + salicylate + dioxygen ⇌ CO(2) + catechol + H2O + NAD(+) | intracellular | 1.14.13.1 | Aave_1154 or MetaCyc_GI5W_3973_MONOMER | -
MNXR59375_i: 4-Oxalocrotonate carboxy-lyase | H(+) + (3E)-2-oxohex-3-enedioate ⇌ CO(2) + 2-Hydroxy-2,4-pentadienoate | intracellular | 4.1.1.77 | MetaCyc_GI5W_4316_MONOMER | -
MNXR353_i: acetaldehyde:NAD+ oxidoreductase (CoA-acetylating) | H(+) + NADH(2-) + acetyl-CoA(4-) ⇌ CoA + acetaldehyde + NAD(+) | intracellular | 1.2.1.10 | MetaCyc_GI5W_115_MONOMER or MetaCyc_GI5W_1255_MONOMER or MetaCyc_GI5W_2284_MONOMER or MetaCyc_GI5W_2837_MONOMER | -
MNXR59574_i: R03966 | (3E)-2-oxohex-3-enedioate ⇌ (3E)-2-oxohex-3-enedioate | intracellular | 5.3.2.-, 5.3.2.6 | Aave_0405 or Aave_2575 or Aave_3464 or MetaCyc_GI5W_406_MONOMER or MetaCyc_GI5W_2607_MONOMER or MetaCyc_GI5W_3504_MONOMER | -